MapMan bin: Lipid metabolism > lipid trafficking > endoplasmic reticulum-plastid lipid transfer > phospholipid transverse translocation > ALA-ALIS flippase complex > regulatory component ALIS
Species: Davidia involucrata
Database: MapMan bin assignment (PLAZA 5.0)
Identifier: 5.8.2.1.1.2
Parent bin: Lipid metabolism > lipid trafficking > endoplasmic reticulum-plastid lipid transfer > phospholipid transverse translocation > ALA-ALIS flippase complex

Genes assigned to this bin (5):
- Dinv06070
- Dinv06072
- Dinv19574
- Dinv28247
- Dinv42462
